A KEGG organism pathway
Organism: Nelumbo nucifera (sacred lotus) (Eukaryotes > Plants > Eudicots > Lotus family)
The steps and any description are KEGG's general ones. This genome's genes are matched to them by orthology.

## Genes
- 104586145: ISWI chromatin-remodeling complex ATPase CHR11-like [K11654; EC 5.6.2.-]
- 104587602: ISWI chromatin-remodeling complex ATPase CHR11 [K11654; EC 5.6.2.-]
- NF-YB11 (104588747): DNA polymerase epsilon subunit 3 [K02326; EC 2.7.7.7]
- 104586625: WD-40 repeat-containing protein MSI4-like [K10752]
- MSI1 (104593934): WD-40 repeat-containing protein MSI1 [K10752]
- 104600719: WD-40 repeat-containing protein MSI4 [K10752]
- 104604257: WD-40 repeat-containing protein MSI2-like [K10752]
- 104601279: helicase protein MOM1-like [K11643; EC 5.6.2.-]
- PKL (104603338): CHD3-type chromatin-remodeling factor PICKLE [K11643; EC 5.6.2.-]
- 104586951: histone deacetylase 9-like [K06067; EC 3.5.1.98]
- 104587562: histone deacetylase 9 [K06067; EC 3.5.1.98]
- 104591476: histone deacetylase 6 [K06067; EC 3.5.1.98]
- 104593108: histone deacetylase 6-like [K06067; EC 3.5.1.98]
- HD1 (104603858): histone deacetylase 19 [K06067; EC 3.5.1.98]
- 104610636: ATP-dependent helicase BRM-like [K11647; EC 5.6.2.-]
- BSH (104585574): chromatin structure-remodeling complex protein BSH [K11648]
- SWI3A (104592824): SWI/SNF complex subunit SWI3A [K11649]
- CHB3 (104595723): SWI/SNF complex subunit SWI3D [K11649]
- 104605796: SWI/SNF complex subunit SWI3C [K11649]
- SWI3B (104606859): SWI/SNF complex subunit SWI3B [K11649]
- 104588404: SWI/SNF complex component SNF12 homolog [K11650]
- 104592908: SWI/SNF complex component SNF12 homolog [K11650]
- 104599561: actin-related protein 4 [K11340]
- 104590213: bromodomain-containing protein DDB_G0270170-like [K22184]
- 104603766: uncharacterized LOC104603766 [K22184]
- 104610954: uncharacterized LOC104610954 [K22184]
- 104612779: uncharacterized LOC104612779 [K22184]
- 104612962: uncharacterized LOC104612962 [K22184]
- INO80 (104606265): DNA helicase INO80 [K11665; EC 5.6.2.-]
- 104613449: DNA helicase INO80-like [K11665; EC 5.6.2.-]
- 104604303: INO80 complex subunit [K11667]

This pathway is ATP-dependent chromatin remodeling - Nelumbo nucifera (sacred lotus).
KEGG pathway nnu03082
Class: Genetic Information Processing > Chromosome
